# Homologous recombination - Planococcus shenhongbingii
KEGG pathway pshe03440
Organism: Planococcus shenhongbingii (Prokaryotes > Bacteria > Bacilli > Planococcus)
Genes are placed on KEGG's reference pathway by orthology. The organism may not use every step.
Only part of this genome's gene assignments is listed here.
Class: Genetic Information Processing > Replication and repair

Homologous recombination (HR) is essential for the accurate repair of DNA double-strand breaks (DSBs), potentially lethal lesions. HR takes place in the late S-G2 phase of the cell cycle and involves the generation of a single-stranded region of DNA, followed by strand invasion, formation of a Holliday junction, DNA synthesis using the intact strand as a template, branch migration and resolution. It is investigated that RecA/Rad51 family proteins play a central role. The breast cancer susceptibility protein Brca2 and the RecQ helicase BLM (Bloom syndrome mutated) are tumor suppressors that maintain genome integrity, at least in part, through HR.

Genes:
pnp (QWY16_12655): (GenBank) polyribonucleotide nucleotidyltransferase [K00962; EC 2.7.7.8]
dnaB (QWY16_19210): (GenBank) replicative DNA helicase [K02314; EC 5.6.2.3]
dnaG (QWY16_08315): (GenBank) DNA primase [K02316; EC 2.7.7.101]
polA (QWY16_07295): (GenBank) DNA polymerase I [K02335; EC 2.7.7.7]
dnaE (QWY16_07225): (GenBank) DNA polymerase III subunit alpha [K02337; EC 2.7.7.7]
dnaN (QWY16_00010): (GenBank) DNA polymerase III subunit beta [K02338; EC 2.7.7.7]
holA (QWY16_08185): (GenBank) DNA polymerase III subunit delta [K02340; EC 2.7.7.7]
holB (QWY16_00175): (GenBank) DNA polymerase III subunit delta' [K02341; EC 2.7.7.7]
QWY16_03290: 3'-5' exonuclease [K02342; EC 2.7.7.7]
dnaX (QWY16_00115): (GenBank) DNA polymerase III subunit gamma\/tau [K02343; EC 2.7.7.7]
ssb (QWY16_15360): single-strand DNA-binding protein [K03111]
ssb (QWY16_19235): single-strand DNA-binding protein [K03111]
QWY16_15820: DNA topoisomerase III [K03169; EC 5.6.2.1]
QWY16_16805: DNA topoisomerase 3 [K03169; EC 5.6.2.1]
ruvB (QWY16_07940): (GenBank) Holliday junction branch migration DNA helicase RuvB [K03551; EC 5.6.2.4]
recA (QWY16_12570): recombination protein RecA [K03553]
recX (QWY16_05355): regulatory protein [K03565]
QWY16_08060: ATP-dependent RecD-like DNA helicase [K03581; EC 3.1.11.5]
recO (QWY16_08295): DNA repair protein RecO (recombination protein O) [K03584]
recF (QWY16_00020): DNA replication and repair protein RecF [K03629]
recN (QWY16_08625): DNA repair protein RecN (Recombination protein N) [K03631]
QWY16_12155: ATP-dependent DNA helicase RecQ [K03654; EC 5.6.2.4]
recQ (QWY16_17010): (GenBank) DNA helicase RecQ [K03654; EC 5.6.2.4]
recG (QWY16_12895): (GenBank) ATP-dependent DNA helicase RecG [K03655; EC 5.6.2.4]
pcrA (QWY16_05115): (GenBank) DNA helicase PcrA [K03657; EC 5.6.2.4]
QWY16_16195: ATP-dependent helicase [K03657; EC 5.6.2.4]
helD (QWY16_17860): (GenBank) RNA polymerase recycling motor HelD [K03657; EC 5.6.2.4]
recU (QWY16_11885): recombination protein U [K03700]
QWY16_12710: PolC-type DNA polymerase III [K03763; EC 2.7.7.7]
priA (QWY16_12965): (GenBank) primosomal protein N' [K04066; EC 5.6.2.4]
recJ (QWY16_07980): single-stranded-DNA-specific exonuclease [K07462; EC 3.1.-.-]
dnaI (QWY16_07330): primosomal protein DnaI [K11144]
addA (QWY16_13915): (GenBank) helicase-exonuclease AddAB subunit AddA [K16898; EC 5.6.2.4, 3.1.-.-]
addB (QWY16_13920): (GenBank) helicase-exonuclease AddAB subunit AddB [K16899; EC 5.6.2.4, 3.1.-.-]
